Fatty acid metabolism in Saccharomyces cerevisiae S288C (part 2 of 2)
Subsystem of ecModel (Yeast-Species-GEMs, ec_Saccharomyces_cerevisiae_GEM), a genome-scale metabolic model of Saccharomyces cerevisiae S288C. It holds 246 reactions and 24 genes.

121. fatty-acid--CoA ligase (octadecanoate), ER membrane (No2) (r_2198No2)
   0.00079271 prot_P47912 [cytoplasm] + pmet_r_2198 [endoplasmic reticulum membrane] -> stearoyl-CoA [endoplasmic reticulum membrane] + AMP [endoplasmic reticulum membrane] + diphosphate [endoplasmic reticulum membrane]
   Genes: FAA4

122. fatty-acid--CoA ligase (octadecanoate), ER membrane (No3) (r_2198No3)
   0.00079271 prot_P30624 [cytoplasm] + pmet_r_2198 [endoplasmic reticulum membrane] -> stearoyl-CoA [endoplasmic reticulum membrane] + AMP [endoplasmic reticulum membrane] + diphosphate [endoplasmic reticulum membrane]
   Genes: FAA1

123. fatty-acid--CoA ligase (octadecanoate), ER membrane (reversible) (No2) (r_2198_REVNo2)
   0.00079271 prot_P47912 [cytoplasm] + pmet_r_2198_REV [endoplasmic reticulum membrane] -> coenzyme A [endoplasmic reticulum membrane] + ATP [endoplasmic reticulum membrane] + stearate [endoplasmic reticulum membrane]
   Genes: FAA4

124. fatty-acid--CoA ligase (octadecanoate), ER membrane (reversible) (No3) (r_2198_REVNo3)
   0.00079271 prot_P30624 [cytoplasm] + pmet_r_2198_REV [endoplasmic reticulum membrane] -> coenzyme A [endoplasmic reticulum membrane] + ATP [endoplasmic reticulum membrane] + stearate [endoplasmic reticulum membrane]
   Genes: FAA1

125. B-hydroxyacyl-CoA dehydratase (trans-octadec-2-enoyl-CoA) (reversible) (No1) (r_2170_REVNo1)
   H2O [endoplasmic reticulum membrane] + trans-octadec-2-enoyl-CoA [endoplasmic reticulum membrane] + 2.9551e-10 prot_P40857 [cytoplasm] -> 3-hydroxyoctadecanoyl-CoA [endoplasmic reticulum membrane]
   Genes: PHS1

126. palmitoyl-CoA desaturase (n-C16:0CoA -> n-C16:1CoA), ER membrane (No1) (r_2182No1)
   H+ [endoplasmic reticulum membrane] + palmitoyl-CoA [endoplasmic reticulum membrane] + oxygen [endoplasmic reticulum membrane] + NADH [endoplasmic reticulum membrane] + 0.00055556 prot_P21147 [cytoplasm] -> 2 H2O [endoplasmic reticulum membrane] + palmitoleoyl-CoA(4-) [endoplasmic reticulum membrane] + NAD [endoplasmic reticulum membrane]
   Genes: OLE1

127. fatty-acid--CoA ligase (hexadecenoate), ER membrane (reversible) (arm) (arm_r_2197_REV)
   palmitoleoyl-CoA(4-) + AMP + diphosphate -> pmet_r_2197_REV  (endoplasmic reticulum membrane)
   Genes: FAA3 or FAA4 or FAA1

128. fatty-acid--CoA ligase (hexadecenoate), ER membrane (reversible) (No1) (r_2197_REVNo1)
   0.00079271 prot_P39002 [cytoplasm] + pmet_r_2197_REV [endoplasmic reticulum membrane] -> coenzyme A [endoplasmic reticulum membrane] + ATP [endoplasmic reticulum membrane] + palmitoleate [endoplasmic reticulum membrane]
   Genes: FAA3

129. fatty-acid--CoA ligase (hexadecenoate), ER membrane (arm) (arm_r_2197)
   coenzyme A + ATP + palmitoleate -> pmet_r_2197  (endoplasmic reticulum membrane)
   Genes: FAA3 or FAA4 or FAA1

130. fatty-acid--CoA ligase (hexadecenoate), ER membrane (No1) (r_2197No1)
   0.00079271 prot_P39002 [cytoplasm] + pmet_r_2197 [endoplasmic reticulum membrane] -> palmitoleoyl-CoA(4-) [endoplasmic reticulum membrane] + AMP [endoplasmic reticulum membrane] + diphosphate [endoplasmic reticulum membrane]
   Genes: FAA3

131. fatty-acid--CoA ligase (hexadecenoate), ER membrane (No2) (r_2197No2)
   0.00079271 prot_P47912 [cytoplasm] + pmet_r_2197 [endoplasmic reticulum membrane] -> palmitoleoyl-CoA(4-) [endoplasmic reticulum membrane] + AMP [endoplasmic reticulum membrane] + diphosphate [endoplasmic reticulum membrane]
   Genes: FAA4

132. fatty-acid--CoA ligase (hexadecenoate), ER membrane (No3) (r_2197No3)
   0.00079271 prot_P30624 [cytoplasm] + pmet_r_2197 [endoplasmic reticulum membrane] -> palmitoleoyl-CoA(4-) [endoplasmic reticulum membrane] + AMP [endoplasmic reticulum membrane] + diphosphate [endoplasmic reticulum membrane]
   Genes: FAA1

133. fatty-acid--CoA ligase (hexadecenoate), ER membrane (reversible) (No2) (r_2197_REVNo2)
   0.00079271 prot_P47912 [cytoplasm] + pmet_r_2197_REV [endoplasmic reticulum membrane] -> coenzyme A [endoplasmic reticulum membrane] + ATP [endoplasmic reticulum membrane] + palmitoleate [endoplasmic reticulum membrane]
   Genes: FAA4

134. fatty-acid--CoA ligase (hexadecenoate), ER membrane (reversible) (No3) (r_2197_REVNo3)
   0.00079271 prot_P30624 [cytoplasm] + pmet_r_2197_REV [endoplasmic reticulum membrane] -> coenzyme A [endoplasmic reticulum membrane] + ATP [endoplasmic reticulum membrane] + palmitoleate [endoplasmic reticulum membrane]
   Genes: FAA1

135. fatty-acid--CoA ligase (hexadecanoate), ER membrane (reversible) (arm) (arm_r_2196_REV)
   palmitoyl-CoA + AMP + diphosphate -> pmet_r_2196_REV  (endoplasmic reticulum membrane)
   Genes: FAA3 or FAA4 or FAA1

136. fatty-acid--CoA ligase (hexadecanoate), ER membrane (reversible) (No1) (r_2196_REVNo1)
   0.00079271 prot_P39002 [cytoplasm] + pmet_r_2196_REV [endoplasmic reticulum membrane] -> coenzyme A [endoplasmic reticulum membrane] + ATP [endoplasmic reticulum membrane] + palmitate [endoplasmic reticulum membrane]
   Genes: FAA3

137. fatty-acid--CoA ligase (hexadecanoate), ER membrane (arm) (arm_r_2196)
   coenzyme A + ATP + palmitate -> pmet_r_2196  (endoplasmic reticulum membrane)
   Genes: FAA3 or FAA4 or FAA1

138. fatty-acid--CoA ligase (hexadecanoate), ER membrane (No1) (r_2196No1)
   0.00079271 prot_P39002 [cytoplasm] + pmet_r_2196 [endoplasmic reticulum membrane] -> palmitoyl-CoA [endoplasmic reticulum membrane] + AMP [endoplasmic reticulum membrane] + diphosphate [endoplasmic reticulum membrane]
   Genes: FAA3

139. fatty-acid--CoA ligase (hexadecanoate), ER membrane (No2) (r_2196No2)
   0.00079271 prot_P47912 [cytoplasm] + pmet_r_2196 [endoplasmic reticulum membrane] -> palmitoyl-CoA [endoplasmic reticulum membrane] + AMP [endoplasmic reticulum membrane] + diphosphate [endoplasmic reticulum membrane]
   Genes: FAA4

140. fatty-acid--CoA ligase (hexadecanoate), ER membrane (No3) (r_2196No3)
   0.00079271 prot_P30624 [cytoplasm] + pmet_r_2196 [endoplasmic reticulum membrane] -> palmitoyl-CoA [endoplasmic reticulum membrane] + AMP [endoplasmic reticulum membrane] + diphosphate [endoplasmic reticulum membrane]
   Genes: FAA1

141. fatty-acid--CoA ligase (hexadecanoate), ER membrane (reversible) (No2) (r_2196_REVNo2)
   0.00079271 prot_P47912 [cytoplasm] + pmet_r_2196_REV [endoplasmic reticulum membrane] -> coenzyme A [endoplasmic reticulum membrane] + ATP [endoplasmic reticulum membrane] + palmitate [endoplasmic reticulum membrane]
   Genes: FAA4

142. fatty-acid--CoA ligase (hexadecanoate), ER membrane (reversible) (No3) (r_2196_REVNo3)
   0.00079271 prot_P30624 [cytoplasm] + pmet_r_2196_REV [endoplasmic reticulum membrane] -> coenzyme A [endoplasmic reticulum membrane] + ATP [endoplasmic reticulum membrane] + palmitate [endoplasmic reticulum membrane]
   Genes: FAA1

143. B-hydroxyacyl-CoA dehydratase (trans-hexadec-2-enoyl-CoA) (reversible) (No1) (r_2169_REVNo1)
   H2O [endoplasmic reticulum membrane] + trans-hexadec-2-enoyl-CoA [endoplasmic reticulum membrane] + 2.9551e-10 prot_P40857 [cytoplasm] -> (S)-3-hydroxypalmitoyl-CoA [endoplasmic reticulum membrane]
   Genes: PHS1

144. fatty-acid--CoA ligase (tetradecanoate), ER membrane (reversible) (arm) (arm_r_2195_REV)
   myristoyl-CoA + AMP + diphosphate -> pmet_r_2195_REV  (endoplasmic reticulum membrane)
   Genes: FAA3 or FAA4 or FAA1

145. fatty-acid--CoA ligase (tetradecanoate), ER membrane (reversible) (No1) (r_2195_REVNo1)
   0.00079271 prot_P39002 [cytoplasm] + pmet_r_2195_REV [endoplasmic reticulum membrane] -> coenzyme A [endoplasmic reticulum membrane] + ATP [endoplasmic reticulum membrane] + myristate [endoplasmic reticulum membrane]
   Genes: FAA3

146. fatty-acid--CoA ligase (tetradecanoate), ER membrane (arm) (arm_r_2195)
   coenzyme A + ATP + myristate -> pmet_r_2195  (endoplasmic reticulum membrane)
   Genes: FAA3 or FAA4 or FAA1

147. fatty-acid--CoA ligase (tetradecanoate), ER membrane (No1) (r_2195No1)
   0.00079271 prot_P39002 [cytoplasm] + pmet_r_2195 [endoplasmic reticulum membrane] -> myristoyl-CoA [endoplasmic reticulum membrane] + AMP [endoplasmic reticulum membrane] + diphosphate [endoplasmic reticulum membrane]
   Genes: FAA3

148. fatty-acid--CoA ligase (tetradecanoate), ER membrane (No2) (r_2195No2)
   0.00079271 prot_P47912 [cytoplasm] + pmet_r_2195 [endoplasmic reticulum membrane] -> myristoyl-CoA [endoplasmic reticulum membrane] + AMP [endoplasmic reticulum membrane] + diphosphate [endoplasmic reticulum membrane]
   Genes: FAA4

149. fatty-acid--CoA ligase (tetradecanoate), ER membrane (No3) (r_2195No3)
   0.00079271 prot_P30624 [cytoplasm] + pmet_r_2195 [endoplasmic reticulum membrane] -> myristoyl-CoA [endoplasmic reticulum membrane] + AMP [endoplasmic reticulum membrane] + diphosphate [endoplasmic reticulum membrane]
   Genes: FAA1

150. fatty-acid--CoA ligase (tetradecanoate), ER membrane (reversible) (No2) (r_2195_REVNo2)
   0.00079271 prot_P47912 [cytoplasm] + pmet_r_2195_REV [endoplasmic reticulum membrane] -> coenzyme A [endoplasmic reticulum membrane] + ATP [endoplasmic reticulum membrane] + myristate [endoplasmic reticulum membrane]
   Genes: FAA4

151. fatty-acid--CoA ligase (tetradecanoate), ER membrane (reversible) (No3) (r_2195_REVNo3)
   0.00079271 prot_P30624 [cytoplasm] + pmet_r_2195_REV [endoplasmic reticulum membrane] -> coenzyme A [endoplasmic reticulum membrane] + ATP [endoplasmic reticulum membrane] + myristate [endoplasmic reticulum membrane]
   Genes: FAA1

152. B-hydroxyacyl-CoA dehydratase (trans-tetradec-2-enoyl-CoA) (reversible) (No1) (r_2168_REVNo1)
   H2O [endoplasmic reticulum membrane] + trans-tetradec-2-enoyl-CoA [endoplasmic reticulum membrane] + 2.9551e-10 prot_P40857 [cytoplasm] -> (S)-3-hydroxytetradecanoyl-CoA [endoplasmic reticulum membrane]
   Genes: PHS1

153. fatty-acid--CoA ligase (dodecanoate), ER membrane (arm) (arm_r_2194)
   coenzyme A + ATP + laurate -> pmet_r_2194  (endoplasmic reticulum membrane)
   Genes: FAA3 or FAA4 or FAA1

154. fatty-acid--CoA ligase (dodecanoate), ER membrane (No1) (r_2194No1)
   pmet_r_2194 [endoplasmic reticulum membrane] + 0.00079271 prot_P39002 [cytoplasm] -> lauroyl-CoA [endoplasmic reticulum membrane] + AMP [endoplasmic reticulum membrane] + diphosphate [endoplasmic reticulum membrane]
   Genes: FAA3

155. fatty-acid--CoA ligase (dodecanoate), ER membrane (reversible) (arm) (arm_r_2194_REV)
   lauroyl-CoA + AMP + diphosphate -> pmet_r_2194_REV  (endoplasmic reticulum membrane)
   Genes: FAA3 or FAA4 or FAA1

156. fatty-acid--CoA ligase (dodecanoate), ER membrane (reversible) (No1) (r_2194_REVNo1)
   0.00079271 prot_P39002 [cytoplasm] + pmet_r_2194_REV [endoplasmic reticulum membrane] -> coenzyme A [endoplasmic reticulum membrane] + ATP [endoplasmic reticulum membrane] + laurate [endoplasmic reticulum membrane]
   Genes: FAA3

157. fatty-acid--CoA ligase (dodecanoate), ER membrane (reversible) (No2) (r_2194_REVNo2)
   0.00079271 prot_P47912 [cytoplasm] + pmet_r_2194_REV [endoplasmic reticulum membrane] -> coenzyme A [endoplasmic reticulum membrane] + ATP [endoplasmic reticulum membrane] + laurate [endoplasmic reticulum membrane]
   Genes: FAA4

158. fatty-acid--CoA ligase (dodecanoate), ER membrane (reversible) (No3) (r_2194_REVNo3)
   0.00079271 prot_P30624 [cytoplasm] + pmet_r_2194_REV [endoplasmic reticulum membrane] -> coenzyme A [endoplasmic reticulum membrane] + ATP [endoplasmic reticulum membrane] + laurate [endoplasmic reticulum membrane]
   Genes: FAA1

159. fatty-acid--CoA ligase (dodecanoate), ER membrane (No2) (r_2194No2)
   pmet_r_2194 [endoplasmic reticulum membrane] + 0.00079271 prot_P47912 [cytoplasm] -> lauroyl-CoA [endoplasmic reticulum membrane] + AMP [endoplasmic reticulum membrane] + diphosphate [endoplasmic reticulum membrane]
   Genes: FAA4

160. fatty-acid--CoA ligase (dodecanoate), ER membrane (No3) (r_2194No3)
   pmet_r_2194 [endoplasmic reticulum membrane] + 0.00079271 prot_P30624 [cytoplasm] -> lauroyl-CoA [endoplasmic reticulum membrane] + AMP [endoplasmic reticulum membrane] + diphosphate [endoplasmic reticulum membrane]
   Genes: FAA1

161. fatty-acid--CoA ligase (dodecanoate), lipid particle (arm) (arm_r_2200)
   coenzyme A + ATP + laurate -> pmet_r_2200  (lipid particle)
   Genes: FAA3 or FAA4 or FAA1

162. fatty-acid--CoA ligase (dodecanoate), lipid particle (No1) (r_2200No1)
   0.00079271 prot_P39002 [cytoplasm] + pmet_r_2200 [lipid particle] -> diphosphate [lipid particle] + AMP [lipid particle] + lauroyl-CoA [lipid particle]
   Genes: FAA3

163. fatty-acid--CoA ligase (dodecanoate), lipid particle (reversible) (arm) (arm_r_2200_REV)
   diphosphate + AMP + lauroyl-CoA -> pmet_r_2200_REV  (lipid particle)
   Genes: FAA3 or FAA4 or FAA1

164. fatty-acid--CoA ligase (dodecanoate), lipid particle (reversible) (No1) (r_2200_REVNo1)
   0.00079271 prot_P39002 [cytoplasm] + pmet_r_2200_REV [lipid particle] -> coenzyme A [lipid particle] + ATP [lipid particle] + laurate [lipid particle]
   Genes: FAA3

165. fatty-acid--CoA ligase (dodecanoate), lipid particle (reversible) (No2) (r_2200_REVNo2)
   0.00079271 prot_P47912 [cytoplasm] + pmet_r_2200_REV [lipid particle] -> coenzyme A [lipid particle] + ATP [lipid particle] + laurate [lipid particle]
   Genes: FAA4

166. fatty-acid--CoA ligase (dodecanoate), lipid particle (reversible) (No3) (r_2200_REVNo3)
   0.00079271 prot_P30624 [cytoplasm] + pmet_r_2200_REV [lipid particle] -> coenzyme A [lipid particle] + ATP [lipid particle] + laurate [lipid particle]
   Genes: FAA1

167. fatty-acid--CoA ligase (dodecanoate), lipid particle (No2) (r_2200No2)
   0.00079271 prot_P47912 [cytoplasm] + pmet_r_2200 [lipid particle] -> diphosphate [lipid particle] + AMP [lipid particle] + lauroyl-CoA [lipid particle]
   Genes: FAA4

168. fatty-acid--CoA ligase (dodecanoate), lipid particle (No3) (r_2200No3)
   0.00079271 prot_P30624 [cytoplasm] + pmet_r_2200 [lipid particle] -> diphosphate [lipid particle] + AMP [lipid particle] + lauroyl-CoA [lipid particle]
   Genes: FAA1

169. fatty-acid--CoA ligase (tetradecanoate), lipid particle (arm) (arm_r_2201)
   coenzyme A + ATP + myristate -> pmet_r_2201  (lipid particle)
   Genes: FAA3 or FAA4 or FAA1

170. fatty-acid--CoA ligase (tetradecanoate), lipid particle (No1) (r_2201No1)
   0.00079271 prot_P39002 [cytoplasm] + pmet_r_2201 [lipid particle] -> diphosphate [lipid particle] + AMP [lipid particle] + myristoyl-CoA [lipid particle]
   Genes: FAA3

171. fatty-acid--CoA ligase (tetradecanoate), lipid particle (reversible) (arm) (arm_r_2201_REV)
   diphosphate + AMP + myristoyl-CoA -> pmet_r_2201_REV  (lipid particle)
   Genes: FAA3 or FAA4 or FAA1

172. fatty-acid--CoA ligase (tetradecanoate), lipid particle (reversible) (No1) (r_2201_REVNo1)
   0.00079271 prot_P39002 [cytoplasm] + pmet_r_2201_REV [lipid particle] -> coenzyme A [lipid particle] + ATP [lipid particle] + myristate [lipid particle]
   Genes: FAA3

173. fatty-acid--CoA ligase (tetradecanoate), lipid particle (reversible) (No2) (r_2201_REVNo2)
   0.00079271 prot_P47912 [cytoplasm] + pmet_r_2201_REV [lipid particle] -> coenzyme A [lipid particle] + ATP [lipid particle] + myristate [lipid particle]
   Genes: FAA4

174. fatty-acid--CoA ligase (tetradecanoate), lipid particle (reversible) (No3) (r_2201_REVNo3)
   0.00079271 prot_P30624 [cytoplasm] + pmet_r_2201_REV [lipid particle] -> coenzyme A [lipid particle] + ATP [lipid particle] + myristate [lipid particle]
   Genes: FAA1

175. fatty-acid--CoA ligase (tetradecanoate), lipid particle (No2) (r_2201No2)
   0.00079271 prot_P47912 [cytoplasm] + pmet_r_2201 [lipid particle] -> diphosphate [lipid particle] + AMP [lipid particle] + myristoyl-CoA [lipid particle]
   Genes: FAA4

176. fatty-acid--CoA ligase (tetradecanoate), lipid particle (No3) (r_2201No3)
   0.00079271 prot_P30624 [cytoplasm] + pmet_r_2201 [lipid particle] -> diphosphate [lipid particle] + AMP [lipid particle] + myristoyl-CoA [lipid particle]
   Genes: FAA1

177. fatty-acid--CoA ligase (hexadecanoate), lipid particle (arm) (arm_r_2202)
   coenzyme A + ATP + palmitate -> pmet_r_2202  (lipid particle)
   Genes: FAA3 or FAA4 or FAA1

178. fatty-acid--CoA ligase (hexadecanoate), lipid particle (No1) (r_2202No1)
   0.00079271 prot_P39002 [cytoplasm] + pmet_r_2202 [lipid particle] -> diphosphate [lipid particle] + AMP [lipid particle] + palmitoyl-CoA [lipid particle]
   Genes: FAA3

179. fatty-acid--CoA ligase (hexadecanoate), lipid particle (reversible) (arm) (arm_r_2202_REV)
   diphosphate + AMP + palmitoyl-CoA -> pmet_r_2202_REV  (lipid particle)
   Genes: FAA3 or FAA4 or FAA1

180. fatty-acid--CoA ligase (hexadecanoate), lipid particle (reversible) (No1) (r_2202_REVNo1)
   0.00079271 prot_P39002 [cytoplasm] + pmet_r_2202_REV [lipid particle] -> coenzyme A [lipid particle] + ATP [lipid particle] + palmitate [lipid particle]
   Genes: FAA3

181. fatty-acid--CoA ligase (hexadecanoate), lipid particle (reversible) (No2) (r_2202_REVNo2)
   0.00079271 prot_P47912 [cytoplasm] + pmet_r_2202_REV [lipid particle] -> coenzyme A [lipid particle] + ATP [lipid particle] + palmitate [lipid particle]
   Genes: FAA4

182. fatty-acid--CoA ligase (hexadecanoate), lipid particle (reversible) (No3) (r_2202_REVNo3)
   0.00079271 prot_P30624 [cytoplasm] + pmet_r_2202_REV [lipid particle] -> coenzyme A [lipid particle] + ATP [lipid particle] + palmitate [lipid particle]
   Genes: FAA1

183. fatty-acid--CoA ligase (hexadecanoate), lipid particle (No2) (r_2202No2)
   0.00079271 prot_P47912 [cytoplasm] + pmet_r_2202 [lipid particle] -> diphosphate [lipid particle] + AMP [lipid particle] + palmitoyl-CoA [lipid particle]
   Genes: FAA4

184. fatty-acid--CoA ligase (hexadecanoate), lipid particle (No3) (r_2202No3)
   0.00079271 prot_P30624 [cytoplasm] + pmet_r_2202 [lipid particle] -> diphosphate [lipid particle] + AMP [lipid particle] + palmitoyl-CoA [lipid particle]
   Genes: FAA1

185. fatty-acid--CoA ligase (hexadecenoate), lipid particle (arm) (arm_r_2203)
   coenzyme A + ATP + palmitoleate -> pmet_r_2203  (lipid particle)
   Genes: FAA3 or FAA4 or FAA1

186. fatty-acid--CoA ligase (hexadecenoate), lipid particle (No1) (r_2203No1)
   0.00079271 prot_P39002 [cytoplasm] + pmet_r_2203 [lipid particle] -> diphosphate [lipid particle] + AMP [lipid particle] + palmitoleoyl-CoA(4-) [lipid particle]
   Genes: FAA3

187. fatty-acid--CoA ligase (hexadecenoate), lipid particle (reversible) (arm) (arm_r_2203_REV)
   diphosphate + AMP + palmitoleoyl-CoA(4-) -> pmet_r_2203_REV  (lipid particle)
   Genes: FAA3 or FAA4 or FAA1

188. fatty-acid--CoA ligase (hexadecenoate), lipid particle (reversible) (No1) (r_2203_REVNo1)
   0.00079271 prot_P39002 [cytoplasm] + pmet_r_2203_REV [lipid particle] -> coenzyme A [lipid particle] + ATP [lipid particle] + palmitoleate [lipid particle]
   Genes: FAA3

189. fatty-acid--CoA ligase (hexadecenoate), lipid particle (reversible) (No2) (r_2203_REVNo2)
   0.00079271 prot_P47912 [cytoplasm] + pmet_r_2203_REV [lipid particle] -> coenzyme A [lipid particle] + ATP [lipid particle] + palmitoleate [lipid particle]
   Genes: FAA4

190. fatty-acid--CoA ligase (hexadecenoate), lipid particle (reversible) (No3) (r_2203_REVNo3)
   0.00079271 prot_P30624 [cytoplasm] + pmet_r_2203_REV [lipid particle] -> coenzyme A [lipid particle] + ATP [lipid particle] + palmitoleate [lipid particle]
   Genes: FAA1

191. fatty-acid--CoA ligase (hexadecenoate), lipid particle (No2) (r_2203No2)
   0.00079271 prot_P47912 [cytoplasm] + pmet_r_2203 [lipid particle] -> diphosphate [lipid particle] + AMP [lipid particle] + palmitoleoyl-CoA(4-) [lipid particle]
   Genes: FAA4

192. fatty-acid--CoA ligase (hexadecenoate), lipid particle (No3) (r_2203No3)
   0.00079271 prot_P30624 [cytoplasm] + pmet_r_2203 [lipid particle] -> diphosphate [lipid particle] + AMP [lipid particle] + palmitoleoyl-CoA(4-) [lipid particle]
   Genes: FAA1

193. fatty-acid--CoA ligase (octadecanoate), lipid particle (arm) (arm_r_2204)
   coenzyme A + ATP + stearate -> pmet_r_2204  (lipid particle)
   Genes: FAA3 or FAA4 or FAA1

194. fatty-acid--CoA ligase (octadecanoate), lipid particle (No1) (r_2204No1)
   0.00079271 prot_P39002 [cytoplasm] + pmet_r_2204 [lipid particle] -> diphosphate [lipid particle] + AMP [lipid particle] + stearoyl-CoA [lipid particle]
   Genes: FAA3

195. fatty-acid--CoA ligase (octadecanoate), lipid particle (reversible) (arm) (arm_r_2204_REV)
   diphosphate + AMP + stearoyl-CoA -> pmet_r_2204_REV  (lipid particle)
   Genes: FAA3 or FAA4 or FAA1

196. fatty-acid--CoA ligase (octadecanoate), lipid particle (reversible) (No1) (r_2204_REVNo1)
   0.00079271 prot_P39002 [cytoplasm] + pmet_r_2204_REV [lipid particle] -> coenzyme A [lipid particle] + ATP [lipid particle] + stearate [lipid particle]
   Genes: FAA3

197. fatty-acid--CoA ligase (octadecanoate), lipid particle (reversible) (No2) (r_2204_REVNo2)
   0.00079271 prot_P47912 [cytoplasm] + pmet_r_2204_REV [lipid particle] -> coenzyme A [lipid particle] + ATP [lipid particle] + stearate [lipid particle]
   Genes: FAA4

198. fatty-acid--CoA ligase (octadecanoate), lipid particle (reversible) (No3) (r_2204_REVNo3)
   0.00079271 prot_P30624 [cytoplasm] + pmet_r_2204_REV [lipid particle] -> coenzyme A [lipid particle] + ATP [lipid particle] + stearate [lipid particle]
   Genes: FAA1

199. fatty-acid--CoA ligase (octadecanoate), lipid particle (No2) (r_2204No2)
   0.00079271 prot_P47912 [cytoplasm] + pmet_r_2204 [lipid particle] -> diphosphate [lipid particle] + AMP [lipid particle] + stearoyl-CoA [lipid particle]
   Genes: FAA4

200. fatty-acid--CoA ligase (octadecanoate), lipid particle (No3) (r_2204No3)
   0.00079271 prot_P30624 [cytoplasm] + pmet_r_2204 [lipid particle] -> diphosphate [lipid particle] + AMP [lipid particle] + stearoyl-CoA [lipid particle]
   Genes: FAA1

201. fatty-acid--CoA ligase (octadecenoate), lipid particle (arm) (arm_r_2205)
   coenzyme A + ATP + oleate -> pmet_r_2205  (lipid particle)
   Genes: FAA3 or FAA4 or FAA1

202. fatty-acid--CoA ligase (octadecenoate), lipid particle (No1) (r_2205No1)
   0.00079271 prot_P39002 [cytoplasm] + pmet_r_2205 [lipid particle] -> diphosphate [lipid particle] + AMP [lipid particle] + oleoyl-CoA [lipid particle]
   Genes: FAA3

203. fatty-acid--CoA ligase (octadecenoate), lipid particle (reversible) (arm) (arm_r_2205_REV)
   diphosphate + AMP + oleoyl-CoA -> pmet_r_2205_REV  (lipid particle)
   Genes: FAA3 or FAA4 or FAA1

204. fatty-acid--CoA ligase (octadecenoate), lipid particle (reversible) (No1) (r_2205_REVNo1)
   0.00079271 prot_P39002 [cytoplasm] + pmet_r_2205_REV [lipid particle] -> coenzyme A [lipid particle] + ATP [lipid particle] + oleate [lipid particle]
   Genes: FAA3

205. fatty-acid--CoA ligase (octadecenoate), lipid particle (reversible) (No2) (r_2205_REVNo2)
   0.00079271 prot_P47912 [cytoplasm] + pmet_r_2205_REV [lipid particle] -> coenzyme A [lipid particle] + ATP [lipid particle] + oleate [lipid particle]
   Genes: FAA4

206. fatty-acid--CoA ligase (octadecenoate), lipid particle (reversible) (No3) (r_2205_REVNo3)
   0.00079271 prot_P30624 [cytoplasm] + pmet_r_2205_REV [lipid particle] -> coenzyme A [lipid particle] + ATP [lipid particle] + oleate [lipid particle]
   Genes: FAA1

207. fatty-acid--CoA ligase (octadecenoate), lipid particle (No2) (r_2205No2)
   0.00079271 prot_P47912 [cytoplasm] + pmet_r_2205 [lipid particle] -> diphosphate [lipid particle] + AMP [lipid particle] + oleoyl-CoA [lipid particle]
   Genes: FAA4

208. fatty-acid--CoA ligase (octadecenoate), lipid particle (No3) (r_2205No3)
   0.00079271 prot_P30624 [cytoplasm] + pmet_r_2205 [lipid particle] -> diphosphate [lipid particle] + AMP [lipid particle] + oleoyl-CoA [lipid particle]
   Genes: FAA1

209. fatty-acid--CoA ligase (hexadecenoate), peroxisome (No1) (r_2206No1)
   ATP [peroxisome] + coenzyme A [peroxisome] + palmitoleate [peroxisome] + 0.00079271 prot_P39518 [cytoplasm] -> AMP [peroxisome] + diphosphate [peroxisome] + palmitoleoyl-CoA(4-) [peroxisome]
   Genes: FAA2

210. acyl-CoA oxidase (palmitoleoyl-CoA) (No1) (r_2242No1)
   oxygen [peroxisome] + palmitoleoyl-CoA(4-) [peroxisome] + 3.2337e-05 prot_P13711 [cytoplasm] -> hydrogen peroxide [peroxisome] + trans-2,cis-9-hexadecadienoyl-CoA [peroxisome]
   Genes: POX1

211. fatty-acid--CoA ligase (hexadecenoate), peroxisome (reversible) (No1) (r_2206_REVNo1)
   AMP [peroxisome] + diphosphate [peroxisome] + palmitoleoyl-CoA(4-) [peroxisome] + 0.00079271 prot_P39518 [cytoplasm] -> ATP [peroxisome] + coenzyme A [peroxisome] + palmitoleate [peroxisome]
   Genes: FAA2

212. fatty-acid--CoA ligase (octadecenoate), peroxisome (No1) (r_2208No1)
   ATP [peroxisome] + coenzyme A [peroxisome] + oleate [peroxisome] + 0.00079271 prot_P39518 [cytoplasm] -> AMP [peroxisome] + diphosphate [peroxisome] + oleoyl-CoA [peroxisome]
   Genes: FAA2

213. acyl-CoA oxidase (oleoyl-CoA) (No1) (r_2245No1)
   oleoyl-CoA [peroxisome] + oxygen [peroxisome] + 3.2337e-05 prot_P13711 [cytoplasm] -> hydrogen peroxide [peroxisome] + trans-2,cis-9-octadecadienoyl-CoA [peroxisome]
   Genes: POX1

214. fatty-acid--CoA ligase (octadecenoate), peroxisome (reversible) (No1) (r_2208_REVNo1)
   AMP [peroxisome] + diphosphate [peroxisome] + oleoyl-CoA [peroxisome] + 0.00079271 prot_P39518 [cytoplasm] -> ATP [peroxisome] + coenzyme A [peroxisome] + oleate [peroxisome]
   Genes: FAA2

215. fatty-acid--CoA ligase (arachidate), cell envelope (arm) (arm_r_2209)
   ATP + coenzyme A + arachidate -> pmet_r_2209  (cell envelope)
   Genes: FAA3 or FAA4 or FAA1

216. fatty-acid--CoA ligase (arachidate), cell envelope (No1) (r_2209No1)
   0.00079271 prot_P39002 [cytoplasm] + pmet_r_2209 [cell envelope] -> AMP [cell envelope] + diphosphate [cell envelope] + icosanoyl-CoA [cell envelope]
   Genes: FAA3

217. fatty-acid--CoA ligase (arachidate), cell envelope (reversible) (arm) (arm_r_2209_REV)
   AMP + diphosphate + icosanoyl-CoA -> pmet_r_2209_REV  (cell envelope)
   Genes: FAA3 or FAA4 or FAA1

218. fatty-acid--CoA ligase (arachidate), cell envelope (reversible) (No1) (r_2209_REVNo1)
   0.00079271 prot_P39002 [cytoplasm] + pmet_r_2209_REV [cell envelope] -> ATP [cell envelope] + coenzyme A [cell envelope] + arachidate [cell envelope]
   Genes: FAA3

219. fatty-acid--CoA ligase (arachidate), cell envelope (reversible) (No2) (r_2209_REVNo2)
   0.00079271 prot_P47912 [cytoplasm] + pmet_r_2209_REV [cell envelope] -> ATP [cell envelope] + coenzyme A [cell envelope] + arachidate [cell envelope]
   Genes: FAA4

220. fatty-acid--CoA ligase (arachidate), cell envelope (reversible) (No3) (r_2209_REVNo3)
   0.00079271 prot_P30624 [cytoplasm] + pmet_r_2209_REV [cell envelope] -> ATP [cell envelope] + coenzyme A [cell envelope] + arachidate [cell envelope]
   Genes: FAA1

221. fatty-acid--CoA ligase (arachidate), cell envelope (No2) (r_2209No2)
   0.00079271 prot_P47912 [cytoplasm] + pmet_r_2209 [cell envelope] -> AMP [cell envelope] + diphosphate [cell envelope] + icosanoyl-CoA [cell envelope]
   Genes: FAA4

222. fatty-acid--CoA ligase (arachidate), cell envelope (No3) (r_2209No3)
   0.00079271 prot_P30624 [cytoplasm] + pmet_r_2209 [cell envelope] -> AMP [cell envelope] + diphosphate [cell envelope] + icosanoyl-CoA [cell envelope]
   Genes: FAA1

223. fatty-acid--CoA ligase (behenate), cell envelope (arm) (arm_r_2210)
   ATP + coenzyme A + behenate -> pmet_r_2210  (cell envelope)
   Genes: FAA3 or FAA4 or FAA1

224. fatty-acid--CoA ligase (behenate), cell envelope (No1) (r_2210No1)
   0.00079271 prot_P39002 [cytoplasm] + pmet_r_2210 [cell envelope] -> AMP [cell envelope] + diphosphate [cell envelope] + docosanoyl-CoA [cell envelope]
   Genes: FAA3

225. fatty-acid--CoA ligase (behenate), cell envelope (reversible) (arm) (arm_r_2210_REV)
   AMP + diphosphate + docosanoyl-CoA -> pmet_r_2210_REV  (cell envelope)
   Genes: FAA3 or FAA4 or FAA1

226. fatty-acid--CoA ligase (behenate), cell envelope (reversible) (No1) (r_2210_REVNo1)
   0.00079271 prot_P39002 [cytoplasm] + pmet_r_2210_REV [cell envelope] -> ATP [cell envelope] + coenzyme A [cell envelope] + behenate [cell envelope]
   Genes: FAA3

227. fatty-acid--CoA ligase (behenate), cell envelope (reversible) (No2) (r_2210_REVNo2)
   0.00079271 prot_P47912 [cytoplasm] + pmet_r_2210_REV [cell envelope] -> ATP [cell envelope] + coenzyme A [cell envelope] + behenate [cell envelope]
   Genes: FAA4

228. fatty-acid--CoA ligase (behenate), cell envelope (reversible) (No3) (r_2210_REVNo3)
   0.00079271 prot_P30624 [cytoplasm] + pmet_r_2210_REV [cell envelope] -> ATP [cell envelope] + coenzyme A [cell envelope] + behenate [cell envelope]
   Genes: FAA1

229. fatty-acid--CoA ligase (behenate), cell envelope (No2) (r_2210No2)
   0.00079271 prot_P47912 [cytoplasm] + pmet_r_2210 [cell envelope] -> AMP [cell envelope] + diphosphate [cell envelope] + docosanoyl-CoA [cell envelope]
   Genes: FAA4

230. fatty-acid--CoA ligase (behenate), cell envelope (No3) (r_2210No3)
   0.00079271 prot_P30624 [cytoplasm] + pmet_r_2210 [cell envelope] -> AMP [cell envelope] + diphosphate [cell envelope] + docosanoyl-CoA [cell envelope]
   Genes: FAA1

231. fatty-acid--CoA ligase (lignoceric acid), cell envelope (arm) (arm_r_2211)
   ATP + coenzyme A + lignoceric acid -> pmet_r_2211  (cell envelope)
   Genes: FAA3 or FAA4 or FAA1

232. fatty-acid--CoA ligase (lignoceric acid), cell envelope (No1) (r_2211No1)
   0.00079271 prot_P39002 [cytoplasm] + pmet_r_2211 [cell envelope] -> AMP [cell envelope] + diphosphate [cell envelope] + tetracosanoyl-CoA [cell envelope]
   Genes: FAA3

233. fatty-acid--CoA ligase (lignoceric acid), cell envelope (reversible) (arm) (arm_r_2211_REV)
   AMP + diphosphate + tetracosanoyl-CoA -> pmet_r_2211_REV  (cell envelope)
   Genes: FAA3 or FAA4 or FAA1

234. fatty-acid--CoA ligase (lignoceric acid), cell envelope (reversible) (No1) (r_2211_REVNo1)
   0.00079271 prot_P39002 [cytoplasm] + pmet_r_2211_REV [cell envelope] -> ATP [cell envelope] + coenzyme A [cell envelope] + lignoceric acid [cell envelope]
   Genes: FAA3

235. fatty-acid--CoA ligase (lignoceric acid), cell envelope (reversible) (No2) (r_2211_REVNo2)
   0.00079271 prot_P47912 [cytoplasm] + pmet_r_2211_REV [cell envelope] -> ATP [cell envelope] + coenzyme A [cell envelope] + lignoceric acid [cell envelope]
   Genes: FAA4

236. fatty-acid--CoA ligase (lignoceric acid), cell envelope (reversible) (No3) (r_2211_REVNo3)
   0.00079271 prot_P30624 [cytoplasm] + pmet_r_2211_REV [cell envelope] -> ATP [cell envelope] + coenzyme A [cell envelope] + lignoceric acid [cell envelope]
   Genes: FAA1

237. fatty-acid--CoA ligase (lignoceric acid), cell envelope (No2) (r_2211No2)
   0.00079271 prot_P47912 [cytoplasm] + pmet_r_2211 [cell envelope] -> AMP [cell envelope] + diphosphate [cell envelope] + tetracosanoyl-CoA [cell envelope]
   Genes: FAA4

238. fatty-acid--CoA ligase (lignoceric acid), cell envelope (No3) (r_2211No3)
   0.00079271 prot_P30624 [cytoplasm] + pmet_r_2211 [cell envelope] -> AMP [cell envelope] + diphosphate [cell envelope] + tetracosanoyl-CoA [cell envelope]
   Genes: FAA1

239. fatty-acid--CoA ligase (cerotic acid), cell envelope (arm) (arm_r_2212)
   ATP + coenzyme A + cerotic acid -> pmet_r_2212  (cell envelope)
   Genes: FAA3 or FAA4 or FAA1

240. fatty-acid--CoA ligase (cerotic acid), cell envelope (No1) (r_2212No1)
   0.00079271 prot_P39002 [cytoplasm] + pmet_r_2212 [cell envelope] -> AMP [cell envelope] + diphosphate [cell envelope] + hexacosanoyl-CoA [cell envelope]
   Genes: FAA3

241. fatty-acid--CoA ligase (cerotic acid), cell envelope (reversible) (arm) (arm_r_2212_REV)
   AMP + diphosphate + hexacosanoyl-CoA -> pmet_r_2212_REV  (cell envelope)
   Genes: FAA3 or FAA4 or FAA1

242. fatty-acid--CoA ligase (cerotic acid), cell envelope (reversible) (No1) (r_2212_REVNo1)
   0.00079271 prot_P39002 [cytoplasm] + pmet_r_2212_REV [cell envelope] -> ATP [cell envelope] + coenzyme A [cell envelope] + cerotic acid [cell envelope]
   Genes: FAA3

243. fatty-acid--CoA ligase (cerotic acid), cell envelope (reversible) (No2) (r_2212_REVNo2)
   0.00079271 prot_P47912 [cytoplasm] + pmet_r_2212_REV [cell envelope] -> ATP [cell envelope] + coenzyme A [cell envelope] + cerotic acid [cell envelope]
   Genes: FAA4

244. fatty-acid--CoA ligase (cerotic acid), cell envelope (reversible) (No3) (r_2212_REVNo3)
   0.00079271 prot_P30624 [cytoplasm] + pmet_r_2212_REV [cell envelope] -> ATP [cell envelope] + coenzyme A [cell envelope] + cerotic acid [cell envelope]
   Genes: FAA1

245. fatty-acid--CoA ligase (cerotic acid), cell envelope (No2) (r_2212No2)
   0.00079271 prot_P47912 [cytoplasm] + pmet_r_2212 [cell envelope] -> AMP [cell envelope] + diphosphate [cell envelope] + hexacosanoyl-CoA [cell envelope]
   Genes: FAA4

246. fatty-acid--CoA ligase (cerotic acid), cell envelope (No3) (r_2212No3)
   0.00079271 prot_P30624 [cytoplasm] + pmet_r_2212 [cell envelope] -> AMP [cell envelope] + diphosphate [cell envelope] + hexacosanoyl-CoA [cell envelope]
   Genes: FAA1